Tetrahydrofolate biosynthesis in Chitinophaga fulva

Class: Cofactor biosynthesis. Proteins placed by automatic annotation (unreviewed entries).

Sub-pathway: 5,6,7,8-tetrahydrofolate from 7,8-dihydrofolate
Step 1 of 1: dihydrofolate reductase (EC 1.5.1.3). Genes: HHL17_10565 (A0A848GGQ1)
  (6S)-5,6,7,8-tetrahydrofolate + NADP(+) = 7,8-dihydrofolate + NADPH + H(+) [RHEA:15009]

Not placed at a step:
Other members. Genes: folK (HHL17_12400, A0A848GID3)
